Beta-alanine biosynthesis in Anas platyrhynchos platyrhynchos

Class: Amino-acid biosynthesis. Proteins placed by automatic annotation (unreviewed entries).

Member: dihydropyrimidine dehydrogenase (NADP(+)) (EC 1.3.1.2). Genes: DPYD (U3IX91)
  5,6-dihydrouracil + NADP(+) = uracil + NADPH + H(+) [RHEA:18093]
  5,6-dihydrothymine + NADP(+) = thymine + NADPH + H(+) [RHEA:58284]
Member: dihydropyrimidine dehydrogenase (NADP(+)) (EC 1.3.1.2). Genes: DPYD (A0A493TSX1)
  5,6-dihydrothymine + NADP(+) = thymine + NADPH + H(+) [RHEA:58284]
  5,6-dihydrouracil + NADP(+) = uracil + NADPH + H(+) [RHEA:18093]
